Enzyme classification > EC_6 ligases > EC_6.2 ligase forming carbon-sulfur bond
Solanum lycopersicum, MapMan bin assignment (PLAZA 5.0)

Identifier: 50.6.2
Parent bin: Enzyme classification > EC_6 ligases

Genes assigned to this bin (6):
LOC101246288 LOC101257097 LOC101259176 LOC101259379 LOC101262955 Solyc09g075790.3
